Pathway: Alanine, aspartate and glutamate metabolism - Nitrosopumilus cobalaminigenes
KEGG pathway ncl00250
Organism: Nitrosopumilus cobalaminigenes (Prokaryotes > Archaea > Nitrososphaerota > Nitrosopumilus)
Genes are placed on KEGG's reference pathway by orthology. The organism may not use every step.
Class: Metabolism > Amino acid metabolism

## Reactions
  L-Glutamate <=> Ammonia + 2-Oxoglutarate. L-Glutamate + NAD+ + H2O <=> 2-Oxoglutarate + Ammonia + NADH + H+ (R00243, EC 1.4.1.2). Catalysed by glutamate dehydrogenase: C5F47_07050.
  L-Glutamate => L-Glutamine. ATP + L-Glutamate + Ammonia <=> ADP + Orthophosphate + L-Glutamine (R00253, EC 6.3.1.2). Catalysed by glutamine synthetase: glnA (C5F47_09170), glnA (C5F47_09270).
  L-Glutamine => Ammonia + L-Glutamate. L-Glutamine + H2O <=> L-Glutamate + Ammonia (R00256, EC 3.5.1.2, 6.3.5.5). Catalysed by carbamoyl-phosphate synthase large subunit: C5F47_03060; carbamoyl-phosphate synthase small subunit: C5F47_03055; phosphoribosylformylglycinamidine synthase subunit PurQ / glutaminase: C5F47_05020.
  L-Glutamine => Carbamoyl phosphate. 2 ATP + L-Glutamine + HCO3- + H2O <=> 2 ADP + Orthophosphate + L-Glutamate + Carbamoyl phosphate (R00575, EC 6.3.5.5). Catalysed by carbamoyl-phosphate synthase large subunit: C5F47_03060; carbamoyl-phosphate synthase small subunit: C5F47_03055.
  2-Oxoglutaramate => 2-Oxoglutarate. 2-Oxoglutaramate + H2O <=> 2-Oxoglutarate + Ammonia (R00269, EC 3.5.1.3). Catalysed by omega-amidase: C5F47_05810.
  L-Glutamine => D-Glucosamine 6-phosphate. L-Glutamine + D-Fructose 6-phosphate <=> L-Glutamate + D-Glucosamine 6-phosphate (R00768, EC 2.6.1.16). Catalysed by glutamine---fructose-6-phosphate transaminase (isomerizing): glmS (C5F47_01730).
  L-Glutamine => 5-Phosphoribosylamine. 5-Phosphoribosylamine + Diphosphate + L-Glutamate <=> L-Glutamine + 5-Phospho-alpha-D-ribose 1-diphosphate + H2O (R01072, EC 2.4.2.14). Catalysed by amidophosphoribosyltransferase: C5F47_04995.
  L-Alanine <=> Pyruvate. L-Alanine + 2-Oxoglutarate <=> Pyruvate + L-Glutamate (R00258, EC 2.6.1.2). Catalysed by alanine-synthesizing transaminase: C5F47_00855.
  2-Oxosuccinamate => Oxaloacetate. 2-Oxosuccinamate + H2O <=> Oxaloacetate + Ammonia (R00348, EC 3.5.1.3). Catalysed by omega-amidase: C5F47_05810.
  L-Aspartate <=> Oxaloacetate. L-Aspartate + 2-Oxoglutarate <=> Oxaloacetate + L-Glutamate (R00355, EC 2.6.1.1). Catalysed by aspartate aminotransferase: C5F47_02810, C5F47_04435.
  L-Aspartate => Fumarate. L-Aspartate <=> Fumarate + Ammonia (R00490, EC 4.3.1.1). Catalysed by aspartate ammonia-lyase: aspA (C5F47_06860).
  L-Aspartate <=> L-Asparagine. ATP + L-Aspartate + L-Glutamine + H2O <=> AMP + Diphosphate + L-Asparagine + L-Glutamate (R00578, EC 6.3.5.4). Catalysed by asparagine synthase (glutamine-hydrolysing): C5F47_04000, C5F47_00660, C5F47_07690.
  L-Aspartate => N6-(1,2-Dicarboxyethyl)-AMP. GTP + IMP + L-Aspartate <=> GDP + Orthophosphate + N6-(1,2-Dicarboxyethyl)-AMP (R01135, EC 6.3.4.4). Catalysed by adenylosuccinate synthase: C5F47_07535.
  N6-(1,2-Dicarboxyethyl)-AMP => Fumarate. N6-(1,2-Dicarboxyethyl)-AMP <=> Fumarate + AMP (R01083, EC 4.3.2.2). Catalysed by adenylosuccinate lyase: purB (C5F47_07685).
  L-Aspartate => N-Carbamoyl-L-aspartate. Carbamoyl phosphate + L-Aspartate <=> Orthophosphate + N-Carbamoyl-L-aspartate (R01397, EC 2.1.3.2). Catalysed by aspartate carbamoyltransferase catalytic subunit: C5F47_08665; aspartate carbamoyltransferase regulatory subunit: C5F47_08670.
  L-Aspartate => N-(L-Arginino)succinate. ATP + L-Citrulline + L-Aspartate <=> AMP + Diphosphate + N-(L-Arginino)succinate (R01954, EC 6.3.4.5). Catalysed by argininosuccinate synthase: C5F47_06930.
  N-(L-Arginino)succinate => Fumarate. N-(L-Arginino)succinate <=> Fumarate + L-Arginine (R01086, EC 4.3.2.1). Catalysed by argininosuccinate lyase: argH (C5F47_01400).
